Target: PPP2R5D
Organism: Homo sapiens
Evidence: text mining, prediction, high-throughput screens or automatic expansion of pathway diagrams; not curated as such by hand
Identifier: Q14738
Protein name: Serine/threonine-protein phosphatase 2A 56 kDa regulatory subunit delta isoform

Text-mined or predicted regulation:
1. MYC (Myc proto-oncogene protein) induces transcription of PPP2R5D [ExTRI; PMID 22893788]
2. Transcription factors without a cited paper, each regulates transcription of PPP2R5D: CEBPA, E2F1, E2F4, EGR1, ETS1, FOS [PAZAR, DoRothEA confidence D]; CTCF [ARACNe-GTEx, PAZAR, DoRothEA confidence D]; RFX5 [ENCODE-proximal, ReMap, DoRothEA confidence D]
3. Phosphorylation at Ser88 by CLK3 [PhosphoNetworks]; RPS6KA5 [PhosphoNetworks]
4. Phosphorylation at Ser89 by CLK3 [PhosphoNetworks]; PNCK [PhosphoNetworks]
5. Phosphorylation at Ser90 by PNCK [PhosphoNetworks]; CLK1 [PhosphoNetworks]; MARK3 [PhosphoNetworks]
6. Phosphorylation at Thr461 by PKN1 [PhosphoNetworks]
7. Phosphorylation at Thr553 by PNCK [PhosphoNetworks]; BUB1 [PhosphoNetworks]
8. Phosphorylation at Ser573 by RPS6KA5 [PhosphoNetworks]; BUB1 [PhosphoNetworks]; CAMK4 [PhosphoNetworks]